RNA biosynthesis > RNA polymerase II-dependent transcription > transcription initiation > TFIIh basal transcription factor complex > core module > component SSL1
Oropetium thomaeum, MapMan bin assignment (PLAZA 5.0)

Identifier: 15.3.3.5.1.2
Parent bin: RNA biosynthesis > RNA polymerase II-dependent transcription > transcription initiation > TFIIh basal transcription factor complex > core module

Genes assigned to this bin (1):
- Ot_Chr6_g12071
